One subsystem of 9913 (GEMsforTrophicLevels), a genome-scale metabolic model of Bos taurus: 22 reactions and 30 genes.

reaction | equation | compartment | EC | gene rule | PMID
HMR_7128 | ATP + H+ + selenate → adenylylselenate + PPi | cytosol | 2.7.7.4 | PAPSS2 or PAPSS1 | -
HMR_7129 | adenylylselenate + ATP → 3-phosphoadenylylselenate + ADP + H+ | cytosol | 2.7.1.25 | PAPSS2 or PAPSS1 | -
HMR_7130 | 3-phosphoadenylylselenate + NADPH → H+ + NADP+ + PAP + selenite | cytosol | - | - | -
HMR_7131 | 4 H+ + 3 NADPH + selenite ⇌ 3 H2O + 3 NADP+ + selenide | cytosol | 1.8.1.9 | TXNRD3 or TXNRD1 or TXNRD2 | -
HMR_7132 | ATP + H2O + selenide → AMP + Pi + selenophosphate | cytosol | 2.7.9.3 | SEPHS1 | -
HMR_7133 | alanine + H+ + pyridoxal-phosphate + selenide ⇌ pyridoxine-phosphate + selenocysteine | cytosol | 4.4.1.16 | SCLY | -
HMR_7134 | H2O + selenocystathionine ⇌ 2-oxobutyrate + H+ + NH3 + selenocysteine | cytosol | 4.4.1.1 | ENSBTAG00000004415 or CTH | -
HMR_7137 | H2O + selenomethionine ⇌ 2-oxobutyrate + H+ + methaneselenol + NH3 | cytosol | 4.4.1.1 | ENSBTAG00000004415 or CTH | -
HMR_7140 | H+ + SAH + se-methyl-L-selenocysteine ⇌ SAM + selenocysteine | cytosol | 2.1.1.9 | - | -
HMR_7135 | H2O + selenocystathionine → selenohomocysteine + serine | cytosol | 4.2.1.22 | CBS | -
HMR_7136 | H2O + se-adenosyl-L-selenohomocysteine ⇌ adenosine + selenohomocysteine | cytosol | 3.3.1.1 | AHCYL2 or AHCY or AHCYL1 | -
HMR_7138 | H+ + NADPH + O2 + selenomethionine → H2O + NADP+ + selenomethionine-se-oxide | cytosol | 1.14.13.8 | FMO2 or FMO5 or FMO4 or FMO3 or FMO1 | 17173378, 15037206
HMR_7139 | ATP + H2O + selenomethionine ⇌ Pi + PPi + se-adenosylselenomethionine | cytosol | 2.5.1.6 | MAT1A or ENSBTAG00000007516 or MAT2B or MAT2A | -
HMR_7141 | H2O + se-methyl-L-selenocysteine → H+ + methaneselenol + NH3 + pyruvate | cytosol | 4.4.1.16 | SCLY | -
HMR_7620 | ATP + selenomethionine + tRNA(met) → AMP + PPi + selenomethionyl-tRNA(met) | cytosol | 6.1.1.10 | MARS2 or MARS1 | -
HMR_7647 | D-alanine + H2O + O2 → H+ + H2O2 + NH3 + pyruvate | peroxisome | 1.4.3.3 | DAO | -
HMR_8640 | DNA + se-adenosylselenomethionine → DNA-5-methylcytosine + H+ + se-adenosyl-L-selenohomocysteine | nucleus | 2.1.1.37 | (DNMT1 and DNMT3B) or DNMT3L or TRDMT1 or DNMT3A | -
HMR_8689 | D-arginine + H2O + O2 → 5-guanidino-2-oxopentanoate + H+ + H2O2 + NH3 | peroxisome | 1.4.3.3 | DAO | -
HMR_8690 | D-ornithine + H2O + O2 → 5-amino-2-oxopentanoic acid + H+ + H2O2 + NH3 | peroxisome | 1.4.3.3 | DAO | -
Methionine Synthase | 5-methyl-THF + selenohomocysteine → H+ + THF + selenomethionine | nucleus | 2.1.1.13 | - | -
Methionine Synthase | 5-methyl-THF + selenohomocysteine → H+ + selenomethionine + THF | endoplasmic reticulum | 2.1.1.13 | - | -
Flavin-Containing Monooxygenase | H+ + NADPH + O2 + selenomethionine → H2O + NADP+ + selenomethionine-se-oxide | endoplasmic reticulum | 1.14.13.8 | FMO2 or FMO5 or FMO4 or FMO3 or FMO1 | -

Subsystem: Metabolism of other amino acids